A KEGG organism pathway
Organism: Pyrobaculum sp. WP30 (Prokaryotes > Archaea > Thermoproteota > Pyrobaculum)
Projected from a reference pathway through KEGG orthologs, so not all of it need apply to this organism.

## Genes
* PYWP30_02286: 16S ribosomal RNA [K01977]
* PYWP30_02287: 23S ribosomal RNA [K01980]
* PYWP30_01046: 5S ribosomal RNA [K01985]
* PYWP30_00944: SSU ribosomal protein S3AE [K02984]
* PYWP30_01657: SSU ribosomal protein S4E [K02987]
* PYWP30_00642: SSU ribosomal protein S6E [K02991]
* PYWP30_01642: SSU ribosomal protein S8E [K02995]
* PYWP30_00055: SSU ribosomal protein S17E [K02962]
* PYWP30_01808: SSU ribosomal protein S19E [K02966]
* PYWP30_01248: SSU ribosomal protein S24E [K02974]
* PYWP30_01433: SSU ribosomal protein S25E [K02975]
* PYWP30_01445: SSU ribosomal protein S26E [K02976]
* PYWP30_01814: SSU ribosomal protein S27E [K02978]
* PYWP30_01249: SSU ribosomal protein S27AE [K02977]
* PYWP30_01628: SSU ribosomal protein S28E [K02979]
* PYWP30_01236: SSU ribosomal protein S30E [K02983]
* PYWP30_00064: SSU ribosomal protein S2P [K02967]
* PYWP30_00797: SSU ribosomal protein S3P [K02982]
* PYWP30_01505: SSU ribosomal protein S4P [K02986]
* PYWP30_00320: SSU ribosomal protein S5P [K02988]
* PYWP30_02275: SSU ribosomal protein S7P [K02992]
* PYWP30_01317: SSU ribosomal protein S8P [K02994]
* PYWP30_02234: SSU ribosomal protein S9P [K02996]
* PYWP30_01950: SSU ribosomal protein S10P [K02946]
* PYWP30_01788: SSU ribosomal protein S11P [K02948]
* PYWP30_02230: SSU ribosomal protein S12P [K02950]
* PYWP30_01504: SSU ribosomal protein S13P [K02952]
* PYWP30_01318: SSU ribosomal protein S14P [K02954]
* PYWP30_00955: SSU ribosomal protein S15P [K02956]
* PYWP30_00775: SSU ribosomal protein S17P [K02961]
* PYWP30_00774: SSU ribosomal protein S19P [K02965]
* PYWP30_00893: LSU ribosomal protein L4P [K02930]
* PYWP30_01627: LSU ribosomal protein L7AE [K02936]
* PYWP30_01001: LSU ribosomal protein L10AE [K02866]
* PYWP30_00730: LSU ribosomal protein L13E [K02873]
* PYWP30_00090: LSU ribosomal protein L14E [K02875]
* PYWP30_00816: LSU ribosomal protein L15E [K02877]
* PYWP30_02232: LSU ribosomal protein L18AE [K02883]
* PYWP30_01737: LSU ribosomal protein LX [K02944]
* PYWP30_01315: LSU ribosomal protein L19E [K02885]
* PYWP30_01639: LSU ribosomal protein L21E [K02889]
* PYWP30_01629: LSU ribosomal protein L24E [K02896]
* PYWP30_02228: LSU ribosomal protein L30E [K02908]
* PYWP30_01735: LSU ribosomal protein L31E [K02910]
* PYWP30_01316: LSU ribosomal protein L32E [K02912]
* PYWP30_01849: LSU ribosomal protein L34E [K02915]
* PYWP30_00044: Ribosomal protein L37E [K02922]
* PYWP30_01460: LSU ribosomal protein L37AE [K02921]
* PYWP30_00769: LSU ribosomal protein L38E [K02923]
* PYWP30_01806: LSU ribosomal protein L39E [K02924]
* PYWP30_01761: LSU ribosomal protein L40E [K02927]
* PYWP30_01813: LSU ribosomal protein L44E [K02929]
* PYWP30_01743: LSU ribosomal protein L1P [K02863]
* PYWP30_00054: LSU ribosomal protein L2P [K02886]
* PYWP30_00892: LSU ribosomal protein L3P [K02906]
* PYWP30_01028: LSU ribosomal protein L5P [K02931]
* PYWP30_01607: LSU ribosomal protein L6P [K02933]
* PYWP30_01744: LSU ribosomal protein L10P [K02864]
* PYWP30_01742: LSU ribosomal protein L11P [K02867]
* PYWP30_00768: LSU ribosomal protein L12AE [K02869]
* PYWP30_02233: LSU ribosomal protein L13P [K02871]
* PYWP30_01702: LSU ribosomal protein L14P [K02874]
* PYWP30_01382: LSU ribosomal protein L15P [K02876]
* PYWP30_01314: LSU ribosomal protein L18P [K02881]
* PYWP30_00798: LSU ribosomal protein L22P [K02890]
* PYWP30_00894: LSU ribosomal protein L23P [K02892]
* PYWP30_00900: LSU ribosomal protein L23P [K02892]
* PYWP30_01658: LSU ribosomal protein L24P [K02895]
* PYWP30_00796: LSU ribosomal protein L29P [K02904]
* PYWP30_00319: LSU ribosomal protein L30P [K02907]

The pathway described above: Ribosome - Pyrobaculum sp. WP30
KEGG pathway pyw03010
Class: Genetic Information Processing > Translation
